Organism: Cicer arietinum
Source: PlantRegMap
Method: promoter scan with the factor's binding motif, no further support

Genes with the motif in their promoter (370):
LOC101488321, LOC101488343, LOC101488491, LOC101488524, LOC101488624, LOC101488683, LOC101488737, LOC101488764, LOC101489005, LOC101489007, LOC101489072, LOC101489219, LOC101489260, LOC101489315, LOC101489414, LOC101489461, LOC101489518, LOC101489525, LOC101489633, LOC101489707, LOC101489860, LOC101489981, LOC101490078, LOC101490179, LOC101490231,
LOC101490311, LOC101490472, LOC101490539, LOC101490571, LOC101490682, LOC101490824, LOC101490933, LOC101491071, LOC101491096, LOC101491106, LOC101491168, LOC101491236, LOC101491247, LOC101491373, LOC101491528, LOC101491599, LOC101491739, LOC101491796, LOC101491846, LOC101491859, LOC101492096, LOC101492165, LOC101492168, LOC101492188, LOC101492331,
LOC101492353, LOC101492541, LOC101492580, LOC101492617, LOC101492648, LOC101493009, LOC101493039, LOC101493210, LOC101493270, LOC101493517, LOC101493533, LOC101493552, LOC101493603, LOC101493707, LOC101493718, LOC101493724, LOC101493829, LOC101493851, LOC101493955, LOC101494033, LOC101494045, LOC101494163, LOC101494280, LOC101494317, LOC101494409,
LOC101494492, LOC101494547, LOC101494550, LOC101494840, LOC101495104, LOC101495286, LOC101495321, LOC101495350, LOC101495360, LOC101495380, LOC101495407, LOC101495535, LOC101495550, LOC101495731, LOC101496009, LOC101496017, LOC101496018, LOC101496025, LOC101496221, LOC101496311, LOC101496395, LOC101496404, LOC101496587, LOC101496655, LOC101496716,
LOC101496813, LOC101496827, LOC101496842, LOC101496845, LOC101496995, LOC101497011, LOC101497112, LOC101497182, LOC101497238, LOC101497327, LOC101497477, LOC101497495, LOC101497624, LOC101497637, LOC101497658, LOC101497721, LOC101497856, LOC101498113, LOC101498162, LOC101498220, LOC101498232, LOC101498306, LOC101498313, LOC101498401, LOC101498546,
LOC101498609, LOC101498620, LOC101499095, LOC101499118, LOC101499218, LOC101499289, LOC101499321, LOC101499398, LOC101499585, LOC101499714, LOC101499729, LOC101499767, LOC101499937, LOC101499983, LOC101500176, LOC101500198, LOC101500221, LOC101500276, LOC101500447, LOC101500601, LOC101500622, LOC101500671, LOC101500797, LOC101500941, LOC101500988,
LOC101501189, LOC101501192, LOC101501251, LOC101501663, LOC101501832, LOC101501879, LOC101501991, LOC101502192, LOC101502196, LOC101502338, LOC101502366, LOC101502416, LOC101502816, LOC101502824, LOC101502896, LOC101503080, LOC101503097, LOC101503153, LOC101503306, LOC101503374, LOC101503402, LOC101503604, LOC101503639, LOC101503696, LOC101503710,
LOC101503718, LOC101503751, LOC101503841, LOC101503878, LOC101503916, LOC101504029, LOC101504044, LOC101504076, LOC101504097, LOC101504211, LOC101504283, LOC101504401, LOC101504615, LOC101504645, LOC101504943, LOC101504999, LOC101505025, LOC101505148, LOC101505174, LOC101505184, LOC101505199, LOC101505369, LOC101505490, LOC101505495, LOC101505520,
LOC101505535, LOC101505583, LOC101505866, LOC101505982, LOC101506102, LOC101506179, LOC101506225, LOC101506265, LOC101506345, LOC101506433, LOC101506520, LOC101506582, LOC101506989, LOC101507110, LOC101507143, LOC101507147, LOC101507230, LOC101507241, LOC101507263, LOC101507301, LOC101507317, LOC101507578, LOC101507583, LOC101507589, LOC101507617,
LOC101507687, LOC101507718, LOC101507731, LOC101507737, LOC101507890, LOC101507961, LOC101508201, LOC101508450, LOC101508533, LOC101508566, LOC101508610, LOC101508705, LOC101508736, LOC101508743, LOC101508802, LOC101508827, LOC101508916, LOC101508917, LOC101509050, LOC101509105, LOC101509173, LOC101509273, LOC101509291, LOC101509542, LOC101509579,
LOC101509583, LOC101509668, LOC101509716, LOC101509720, LOC101509951, LOC101510076, LOC101510093, LOC101510139, LOC101510160, LOC101510279, LOC101510343, LOC101510369, LOC101510531, LOC101510535, LOC101510568, LOC101510678, LOC101510775, LOC101510779, LOC101510812, LOC101510858, LOC101510985, LOC101511096, LOC101511106, LOC101511155, LOC101511294,
LOC101511336, LOC101511621, LOC101511706, LOC101511833, LOC101511869, LOC101511930, LOC101511947, LOC101511957, LOC101512085, LOC101512088, LOC101512257, LOC101512425, LOC101512444, LOC101512497, LOC101512537, LOC101512656, LOC101512771, LOC101512794, LOC101512891, LOC101512901, LOC101512964, LOC101513054, LOC101513081, LOC101513116, LOC101513120,
LOC101513453, LOC101513569, LOC101513592, LOC101513795, LOC101513796, LOC101513800, LOC101513966, LOC101513977, LOC101514030, LOC101514121, LOC101514167, LOC101514405, LOC101514576, LOC101514644, LOC101514720, LOC101514862, LOC101514912, LOC101514950, LOC101515015, LOC101515046, LOC101515054, LOC101515132, LOC101515194, LOC101515258, LOC101515352,
LOC101515370, LOC101515458, LOC101515524, LOC101515633, LOC101515772, LOC105851169, LOC105851183, LOC105851200, LOC105851235, LOC105851237, LOC105851248, LOC105851367, LOC105851401, LOC105851559, LOC105851571, LOC105851597, LOC105851659, LOC105851784, LOC105851811, LOC105851814, LOC105851959, LOC105852087, LOC105852160, LOC105852280, LOC105852287,
LOC105852313, LOC105852334, LOC105852430, LOC105852452, LOC105852512, LOC105852605, LOC105852629, LOC105852631, LOC105852739, LOC105852915, LOC105853064, LOC105853096, LOC105853107, LOC105853133, TRNAC-GCA, TRNAI-AAU, TRNAI-UAU, TRNAS-GCU, TRNAW-CCA, UGT84F2

Regulon: LOC101509939 targets
Product: uncharacterized LOC101509939
